Pyridoxine 5'-phosphate biosynthesis in Limnobaculum zhutongyuii

Class: Cofactor biosynthesis. Proteins placed by automatic annotation (unreviewed entries).

Sub-pathway: pyridoxine 5'-phosphate from D-erythrose 4-phosphate
Step 1 of 5: erythrose-4-phosphate dehydrogenase (EC 1.2.1.72). Genes: epd (EKN56_17290, A0A411WP33)
  D-erythrose 4-phosphate + NAD(+) + H2O = 4-phospho-D-erythronate + NADH + 2 H(+) [RHEA:12056]
Step 2 of 5: 4-phosphoerythronate dehydrogenase (EC 1.1.1.290). Genes: pdxB (EKN56_06195, A0A411WR04)
  4-phospho-D-erythronate + NAD(+) = (R)-3-hydroxy-2-oxo-4-phosphooxybutanoate + NADH + H(+) [RHEA:18829]
Step 3 of 5: phosphoserine transaminase (EC 2.6.1.52). Genes: serC (EKN56_05070, A0A411WHU1)
  O-phospho-L-serine + 2-oxoglutarate = 3-phosphooxypyruvate + L-glutamate [RHEA:14329]
  4-(phosphooxy)-L-threonine + 2-oxoglutarate = (R)-3-hydroxy-2-oxo-4-phosphooxybutanoate + L-glutamate [RHEA:16573]
Step 4 of 5: 4-hydroxythreonine-4-phosphate dehydrogenase (EC 1.1.1.262). Genes: pdxA (EKN56_14100, A0A411WMH3)
  4-(phosphooxy)-L-threonine + NAD(+) = 3-amino-2-oxopropyl phosphate + CO2 + NADH [RHEA:32275]
Step 5 of 5: pyridoxine 5'-phosphate synthase (EC 2.6.99.2). Genes: pdxJ (EKN56_12355, A0A411WLQ3)
  3-amino-2-oxopropyl phosphate + 1-deoxy-D-xylulose 5-phosphate = pyridoxine 5'-phosphate + phosphate + 2 H2O + H(+) [RHEA:15265]
